A KEGG organism pathway
Organism: Phytobacter ursingii (Prokaryotes > Bacteria > Enterobacteria > Phytobacter)
Derived from the reference map by orthology, which does not show that the pathway is active here.

## Interactions and regulation (reference wiring, genes placed by orthology)
* AB182_06320 [ptsI] activates AB182_06325 [ptsH] by phosphorylation.
* AB182_06325 [ptsH] activates the complex of AB182_06315 [crr] + AB182_09600 [ptsG], AB182_17755 [nagE], the complex of AB182_05920 [malX] + AB182_06315 [crr], AB182_29455 [scrA]/AB182_05725 [scrA], AB182_28965 [bglF]/AB182_07570 [bglF]/AB182_19620 [bglF], the complex of AB182_04835 [ascF] + AB182_06315 [crr], the complex of AB182_22420 [treB] + AB182_06315 [crr], AB182_06315 [crr], the complex of AB182_17105 [celB] group (AB182_17105 [celB], AB182_10160 [celB], AB182_04240 [celB], AB182_21920 [celB], AB182_25490 [celB]) + AB182_18705 [celA] group (AB182_18705 [celA], AB182_10155 [celA], AB182_04250 [celA], AB182_23800 [celA], AB182_25495 [celA]) + AB182_10165 [celC]/AB182_23805 [celC]/AB182_25480 [celC], AB182_26215 [mtlA], the complex of AB182_15410 [manZ] + AB182_15405 [manY] + AB182_15400 [manX], the complex of AB182_23590 [sorM] + AB182_23585 [sorA] + AB182_23580 [sorB] + AB182_23575 [sorF], AB182_28625 [agaF], the complex of AB182_28610 [agaB] + AB182_28625 [agaF] + AB182_28600 [agaD] + AB182_28605 [agaC], the complex of srlE + AB182_04895 [srlB]/AB182_28840 [srlB] + srlA, the complex of AB182_22760 [ulaA]/AB182_23815 [ulaA]/AB182_24820 [ulaA] + AB182_22750 [ulaC]/AB182_24805 [ulaC] + AB182_22755 [ulaB]/AB182_24825 [ulaB] and AB182_19345 [ptsG] by phosphorylation.
* The complex of AB182_06315 [crr] + AB182_09600 [ptsG] is linked to D-Glucose 6-phosphate (relation type not given).
* The complex of AB182_15410 [manZ] + AB182_15405 [manY] + AB182_15400 [manX] is linked to D-Mannose 6-phosphate (relation type not given).
* AB182_19345 [ptsG] is linked to D-Glucose 6-phosphate (relation type not given).
* AB182_17755 [nagE] is linked to N-Acetyl-D-glucosamine 6-phosphate (relation type not given).
* The complex of AB182_05920 [malX] + AB182_06315 [crr] is linked to Maltose 6'-phosphate/D-Glucose 6-phosphate (relation type not given).
* The complex of AB182_23590 [sorM] + AB182_23585 [sorA] + AB182_23580 [sorB] + AB182_23575 [sorF] is linked to Sorbose 1-phosphate (relation type not given).
* AB182_28965 [bglF]/AB182_07570 [bglF]/AB182_19620 [bglF] is linked to Arbutin 6-phosphate/Salicin 6-phosphate (relation type not given).
* AB182_29455 [scrA]/AB182_05725 [scrA] is linked to Sucrose 6-phosphate (relation type not given).
* The complex of AB182_04835 [ascF] + AB182_06315 [crr] is linked to Arbutin 6-phosphate/Salicin 6-phosphate/6-Phospho-beta-D-glucosyl-(1,4)-D-glucose (relation type not given).
* The complex of AB182_28610 [agaB] + AB182_28625 [agaF] + AB182_28600 [agaD] + AB182_28605 [agaC] is linked to D-Galactosamine 6-phosphate (relation type not given).
* AB182_28625 [agaF] is linked to N-Acetyl-D-galactosamine 6-phosphate (relation type not given).
* AB182_06315 [crr] is linked to N-Acetylmuramic acid 6-phosphate (relation type not given).
* The complex of AB182_22420 [treB] + AB182_06315 [crr] is linked to alpha,alpha'-Trehalose 6-phosphate (relation type not given).
* The complex of srlE + AB182_04895 [srlB]/AB182_28840 [srlB] + srlA is linked to Sorbitol 6-phosphate (relation type not given).
* AB182_26215 [mtlA] is linked to D-Mannitol 1-phosphate (relation type not given).
* The complex of AB182_22760 [ulaA]/AB182_23815 [ulaA]/AB182_24820 [ulaA] + AB182_22750 [ulaC]/AB182_24805 [ulaC] + AB182_22755 [ulaB]/AB182_24825 [ulaB] is linked to L-Ascorbate 6-phosphate (relation type not given).
* The complex of AB182_17105 [celB] group + AB182_18705 [celA] group + AB182_10165 [celC]/AB182_23805 [celC]/AB182_25480 [celC] is linked to N,N'-Diacetylchitobiose 6'-phosphate/6-Phospho-beta-D-glucosyl-(1,4)-D-glucose (relation type not given).
* AB182_06320 [ptsI] activates AB182_07380 [fruB]/AB182_06325 [ptsH] by phosphorylation.
* AB182_07380 [fruB]/AB182_06325 [ptsH] activates AB182_25820 [fruA] group (AB182_25820 [fruA], AB182_07390 [fruA], AB182_25815 [fruAb], AB182_25810 [fruB]) by phosphorylation.
* D-Glucose is linked to the complex of AB182_06315 [crr] + AB182_09600 [ptsG] (relation type not given).
* D-Mannose is linked to the complex of AB182_15410 [manZ] + AB182_15405 [manY] + AB182_15400 [manX] (relation type not given).
* fruK is linked to beta-D-Fructose 1,6-bisphosphate (relation type not given).
* N-Acetyl-D-glucosamine is linked to AB182_17755 [nagE] (relation type not given).
* Maltose/D-Glucose is linked to the complex of AB182_05920 [malX] + AB182_06315 [crr] (relation type not given).
* D-Glucose/D-Glucoside is linked to AB182_19345 [ptsG] (relation type not given).
* Sorbose is linked to the complex of AB182_23590 [sorM] + AB182_23585 [sorA] + AB182_23580 [sorB] + AB182_23575 [sorF] (relation type not given).
* AB182_04305 [ptsP] activates AB182_28295 [ptsO] by phosphorylation.
* AB182_28295 [ptsO] activates AB182_28305 [ptsN] by phosphorylation.
* Sucrose is linked to AB182_29455 [scrA]/AB182_05725 [scrA] (relation type not given).
* Arbutin/Salicin is linked to AB182_28965 [bglF]/AB182_07570 [bglF]/AB182_19620 [bglF] (relation type not given).
* Arbutin/Salicin/Cellobiose is linked to the complex of AB182_04835 [ascF] + AB182_06315 [crr] (relation type not given).
* N-Acetyl-D-galactosamine is linked to AB182_28625 [agaF] (relation type not given).
* D-Galactosamine is linked to the complex of AB182_28610 [agaB] + AB182_28625 [agaF] + AB182_28600 [agaD] + AB182_28605 [agaC] (relation type not given).
* Nitrogen is linked to AB182_28305 [ptsN] (relation type not given).
* alpha,alpha-Trehalose is linked to the complex of AB182_22420 [treB] + AB182_06315 [crr] (relation type not given).
* N-Acetylmuramate is linked to AB182_06315 [crr] (relation type not given).
* D-Sorbitol is linked to the complex of srlE + AB182_04895 [srlB]/AB182_28840 [srlB] + srlA (relation type not given).
* Mannitol is linked to AB182_26215 [mtlA] (relation type not given).
* Ascorbate is linked to the complex of AB182_22760 [ulaA]/AB182_23815 [ulaA]/AB182_24820 [ulaA] + AB182_22750 [ulaC]/AB182_24805 [ulaC] + AB182_22755 [ulaB]/AB182_24825 [ulaB] (relation type not given).
* Cellobiose/Chitobiose is linked to the complex of AB182_17105 [celB] group + AB182_18705 [celA] group + AB182_10165 [celC]/AB182_23805 [celC]/AB182_25480 [celC] (relation type not given).

## Genes
* AB182_06320: phosphoenolpyruvate-protein phosphotransferase [K08483; EC 2.7.3.9]
* AB182_06325: PTS sugar transporter [K02784]
* AB182_19345: PTS system N-acetylglucosamine-specific transporter subunit IICB [K20118; EC 2.7.1.199]
* AB182_06315: PTS system glucose-specific transporter subunit IIA [K02777; EC 2.7.1.-]
* AB182_09600: PTS glucose-specific subunit IIBC [K02779; EC 2.7.1.199]
* AB182_17755: PTS N-acetyl glucosamine transporter subunits IIABC [K02804; EC 2.7.1.193]
* AB182_05920: PTS glucose transporter subunit IIBC [K02791; EC 2.7.1.199, 2.7.1.208]
* AB182_29455: PTS system sucrose-specific transporter subunits IIBC [K02810; EC 2.7.1.211]
* AB182_05725: PTS sugar transporter subunit IIC [K02810; EC 2.7.1.211]
* AB182_28965: PTS beta-glucoside transporter subunit IIABC [K02757; EC 2.7.1.-]
* AB182_07570: PTS beta-glucoside transporter subunit IIABC [K02757; EC 2.7.1.-]
* AB182_19620: PTS sugar transporter [K02757; EC 2.7.1.-]
* AB182_04835: PTS system cellobiose/arbutin/salicin-specific transporter subunits IIBC [K02753; EC 2.7.1.-]
* AB182_25375: PTS system alpha-glucoside-specific transporter subunit IICB [K02750; EC 2.7.1.208, 2.7.1.-]
* AB182_22420: PTS system trehalose(maltose)-specific transporter subunits IIBC [K02819; EC 2.7.1.201]
* AB182_26215: PTS system mannitol-specific transporter subunit IICBA [K02800; EC 2.7.1.197]
* AB182_10165: PTS system N,N'-diacetylchitobiose-specific transporter subunit IIA [K02759; EC 2.7.1.196, 2.7.1.205]
* AB182_23805: PTS lactose transporter subunit IIA [K02759; EC 2.7.1.196, 2.7.1.205]
* AB182_25480: molecular chaperone TorD [K02759; EC 2.7.1.196, 2.7.1.205]
* AB182_18705: PTS cellobiose transporter subunit IIB [K02760; EC 2.7.1.196, 2.7.1.205]
* AB182_10155: PTS system N,N'-diacetylchitobiose-specific transporter subunit IIB [K02760; EC 2.7.1.196, 2.7.1.205]
* AB182_04250: PTS cellobiose transporter subunit IIB [K02760; EC 2.7.1.196, 2.7.1.205]
* AB182_23800: PTS cellobiose transporter subunit IIB [K02760; EC 2.7.1.196, 2.7.1.205]
* AB182_25495: PTS lactose transporter subunit IIB [K02760; EC 2.7.1.196, 2.7.1.205]
* AB182_17105: PTS cellobiose transporter subunit IIC [K02761]
* AB182_10160: PTS system N,N'-diacetylchitobiose-specific transporter subunit IIC [K02761]
* AB182_04240: PTS lactose transporter subunit IIC [K02761]
* AB182_21920: cytochrome C biogenesis protein CcmF [K02761]
* AB182_25490: cytochrome C biogenesis protein CcmF [K02761]
* AB182_15400: PTS mannose transporter subunit IIAB [K02794; EC 2.7.1.191]
* AB182_15405: PTS mannose transporter subunit IIC [K02795]
* AB182_15410: PTS mannose transporter subunit IID [K02796]
* AB182_23575: PTS sorbose transporter subunit IIA [K02812; EC 2.7.1.206]
* AB182_23580: PTS system fructose transporter subunit IIB [K02813; EC 2.7.1.206]
* AB182_23585: PTS mannose transporter subunit IIC [K02814]
* AB182_23590: PTS mannose transporter subunit IID [K02815]
* AB182_28625: PTS N-acetylgalactosamine transporter subunit IIA [K02744; EC 2.7.1.-]
* AB182_28610: PTS system N-acetylgalactosamine-specific transporter subunit IIB [K10984; EC 2.7.1.-]
* AB182_28605: PTS system N-acetylgalactosamine-specific transporter subunit IIC [K10985]
* AB182_28600: PTS system N-acetylgalactosamine-specific transporter subunit IID [K10986]
* AB182_04895: PTS system glucitol/sorbitol-specific transporter subunit IIA [K02781; EC 2.7.1.198]
* AB182_28840: PTS fructose transporter subunit IIA [K02781; EC 2.7.1.198]
* srlE (AB182_04900): PTS system glucitol/sorbitol-specific transporter subunit IIB [K02782; EC 2.7.1.198]
* srlA (AB182_04905): PTS system glucitol/sorbitol-specific transporter subunit IIC [K02783]
* AB182_22750: PTS ascorbate-specific transporter subunit IIA [K02821; EC 2.7.1.194]
* AB182_24805: PTS fructose transporter subunit IIA [K02821; EC 2.7.1.194]
* AB182_22755: PTS system L-ascorbate-specific transporter subunit IIB [K02822; EC 2.7.1.194]
* AB182_24825: PTS lactose transporter subunit IIB [K02822; EC 2.7.1.194]
* AB182_22760: PTS ascorbate transporter subunit IIC [K03475]
* AB182_23815: membrane protein [K03475]
* AB182_24820: PTS ascorbate transporter subunit IIC [K03475]
* AB182_07380: bifunctional PTS system fructose-specific transporter subunit IIA/HPr protein [K11183; EC 2.7.1.202]
* AB182_25820: PTS fructose transporter subunit IIC [K02770; EC 2.7.1.202]
* AB182_07390: PTS system fructose-specific transporter subunits IIBC [K02770; EC 2.7.1.202]
* AB182_25815: PTS fructose transporter subunit IIB [K02769; EC 2.7.1.202]
* AB182_25810: FrvA [K02768; EC 2.7.1.202]
* fruK (AB182_07385): 1-phosphofructokinase [K00882; EC 2.7.1.56]
* AB182_04305: phosphoenolpyruvate-protein phosphotransferase [K08484; EC 2.7.3.9]
* AB182_28295: phosphohistidinoprotein-hexose phosphotransferase [K08485]
* AB182_28305: PTS system nitrogen regulatory protein IIA(Ntr) [K02806; EC 2.7.1.-]

This pathway is Phosphotransferase system (PTS) - Phytobacter ursingii.
KEGG pathway kin02060
Class: Environmental Information Processing > Membrane transport

The phosphoenolpyruvate (PEP)-dependent phosphotransferase system (PTS) is a major mechanism used by bacteria for uptake of carbohydrates, particularly hexoses, hexitols, and disaccharides, where the source of energy is from PEP. The PTS consists of two general components, enzyme I (EI) and histidine phosphocarrier protein (HPr), and of membrane-bound sugar specific permeases (enzymes II). Each enzyme II (EII) complex consists of one or two hydrophobic integral membrane domains (domains C and D) and two hydrophilic domains (domains A and B). EII complexes may exist as distinct proteins or as a single multidomain protein. The PTS catalyzes the uptake of carbohydrates and their conversion into their respective phosphoesters during transport. There are four successive phosphoryl transfers in the PTS. Initial autophosphorylation of EI, using PEP as a substrate, is followed by transfer of the phosphoryl group from EI to HPr. EIIA catalyzes the self-phosphoryl transfer from HPr after which the phosphoryl group is transferred to histidine or cysteine residues of EIIB. The sugar is transported through the membrane-bound EIIC and is phosphorylated by the appropriate sugar-specific EIIB.
